Organism: Calamus simplicifolius
Source: MapMan bin assignment (PLAZA 5.0)

Genes assigned to this bin (3):
- CALSI_Maker00012401
- CALSI_Maker00012410
- CALSI_Maker00030821

MapMan bin: Cellular respiration > oxidative phosphorylation > cytochrome c oxidase complex > core components > component COX5c
Identifier: 2.4.5.1.5
Parent bin: Cellular respiration > oxidative phosphorylation > cytochrome c oxidase complex > core components
